# Ssr2
Organism: Rattus norvegicus (translated from human by orthology)
Evidence: text mining, prediction, high-throughput screens or automatic expansion of pathway diagrams; not curated as such by hand
Identifier: F7F8A8

Text-mined or predicted regulation:
- Transcription factors without a cited paper, each regulates transcription of Ssr2: A0A8I5ZMQ8, Ets1, Hnf4a, Prdm14, Tfap2c [PAZAR, DoRothEA confidence D]; A6IXY6, A6JL60 [ENCODE-proximal]